Biotin biosynthesis in Chiayiivirga flava

Class: Cofactor biosynthesis. Proteins placed by automatic annotation (unreviewed entries).

Sub-pathway: 7,8-diaminononanoate from 8-amino-7-oxononanoate (SAM route)
Step 1 of 1: adenosylmethionine--8-amino-7-oxononanoate transaminase (EC 2.6.1.62). Genes: bioA (HNQ52_000757, A0A7W8D5S4)
  (8S)-8-amino-7-oxononanoate + S-adenosyl-L-methionine = S-adenosyl-4-methylsulfanyl-2-oxobutanoate + (7R,8S)-7,8-diammoniononanoate [RHEA:16861]

Sub-pathway: biotin from 7,8-diaminononanoate
Step 1 of 2: dethiobiotin synthase (EC 6.3.3.3). Genes: bioD (HNQ52_001578, A0A7W8D512)
  (7R,8S)-7,8-diammoniononanoate + CO2 + ATP = (4R,5S)-dethiobiotin + ADP + phosphate + 3 H(+) [RHEA:15805]
Step 2 of 2: biotin synthase (EC 2.8.1.6). Genes: bioB (HNQ52_001181, A0A7W8FYQ6)
  (4R,5S)-dethiobiotin + (sulfur carrier)-SH + 2 reduced [2Fe-2S]-[ferredoxin] + 2 S-adenosyl-L-methionine = (sulfur carrier)-H + biotin + 2 5'-deoxyadenosine + 2 L-methionine + 2 oxidized [2Fe-2S]-[ferredoxin] [RHEA:22060]

Not placed at a step:
Member: malonyl-[acyl-carrier protein] O-methyltransferase (EC 2.1.1.197). Genes: bioC (HNQ52_001184, A0A7W8D480)
  malonyl-[ACP] + S-adenosyl-L-methionine = malonyl-[ACP] methyl ester + S-adenosyl-L-homocysteine [RHEA:17105]
Member: 8-amino-7-oxononanoate synthase (EC 2.3.1.47). Genes: bioF (HNQ52_001182, A0A7W8G0E3)
  6-carboxyhexanoyl-[ACP] + L-alanine + H(+) = (8S)-8-amino-7-oxononanoate + holo-[ACP] + CO2 [RHEA:42288]
Member: pimeloyl-[acyl-carrier protein] methyl ester esterase (EC 3.1.1.85). Genes: bioH (HNQ52_001183, A0A7W8FZX0)
  6-carboxyhexanoyl-[ACP] methyl ester + H2O = 6-carboxyhexanoyl-[ACP] + methanol + H(+) [RHEA:42700]
